DTTP biosynthesis in Simplicispira hankyongi

Class: Pyrimidine metabolism. Proteins placed by automatic annotation (unreviewed entries).

Member: thymidylate synthase (EC 2.1.1.45). Genes: thyA (D3F03_00450, A0A398CDE9)
  dUMP + (6R)-5,10-methylene-5,6,7,8-tetrahydrofolate = 7,8-dihydrofolate + dTMP [RHEA:12104]
